Phosphatidylethanolamine biosynthesis in Pseudoalteromonas espejiana

Class: Phospholipid metabolism. Proteins placed by automatic annotation (unreviewed entries).

Sub-pathway: phosphatidylethanolamine from CDP-diacylglycerol
Step 2 of 2: phosphatidylserine decarboxylase (EC 4.1.1.65). Genes: psd (PES01_27930, A0A510XY73)
  a 1,2-diacyl-sn-glycero-3-phospho-L-serine + H(+) = a 1,2-diacyl-sn-glycero-3-phosphoethanolamine + CO2 [RHEA:20828]
